Organism: Mycobacterium shottsii. Proteins placed by automatic annotation (unreviewed entries).

Member: D-alanine--D-alanine ligase (EC 6.3.2.4). Genes: ddl (MSHO_55110, A0A7I7LJF2)
  2 D-alanine + ATP = D-alanyl-D-alanine + ADP + phosphate + H(+) [RHEA:11224]
Member: UDP-N-acetylmuramate dehydrogenase (EC 1.3.1.98). Genes: murB (MSHO_25540, A0A7I7LCR4)
  UDP-N-acetyl-alpha-D-muramate + NADP(+) = UDP-N-acetyl-3-O-(1-carboxyvinyl)-alpha-D-glucosamine + NADPH + H(+) [RHEA:12248]
Member: glutamate racemase (EC 5.1.1.3). Genes: murI (MSHO_00430, A0A7I7L4Q6)
  L-glutamate = D-glutamate [RHEA:12813]
Member: UDP-N-acetylmuramoyl-L-alanine--D-glutamate ligase (EC 6.3.2.9). Genes: murD (MSHO_45960, A0A7I7LGV4)
  UDP-N-acetyl-alpha-D-muramoyl-L-alanine + D-glutamate + ATP = UDP-N-acetyl-alpha-D-muramoyl-L-alanyl-D-glutamate + ADP + phosphate + H(+) [RHEA:16429]
Member: UDP-N-acetylglucosamine 1-carboxyvinyltransferase (EC 2.5.1.7). Genes: murA (MSHO_00700, A0A7I7L4P8)
  phosphoenolpyruvate + UDP-N-acetyl-alpha-D-glucosamine = UDP-N-acetyl-3-O-(1-carboxyvinyl)-alpha-D-glucosamine + phosphate [RHEA:18681]
Member: UDP-N-acetylmuramate--L-alanine ligase (EC 6.3.2.8). Genes: murC (MSHO_45930, A0A7I7LHD7)
  UDP-N-acetyl-alpha-D-muramate + L-alanine + ATP = UDP-N-acetyl-alpha-D-muramoyl-L-alanine + ADP + phosphate + H(+) [RHEA:23372]
Member: UDP-N-acetylmuramoyl-L-alanyl-D-glutamate--2,6-diaminopimelate ligase (EC 6.3.2.13). Genes: murE (MSHO_45990, A0A7I7LHL1)
  UDP-N-acetyl-alpha-D-muramoyl-L-alanyl-D-glutamate + meso-2,6-diaminopimelate + ATP = UDP-N-acetyl-alpha-D-muramoyl-L-alanyl-gamma-D-glutamyl-meso-2,6-diaminopimelate + ADP + phosphate + H(+) [RHEA:23676]
Member: peptidoglycan glycosyltransferase (EC 2.4.99.28). Genes: ftsW (MSHO_45950, A0A7I7LI02)
  [GlcNAc-(1->4)-Mur2Ac(oyl-L-Ala-gamma-D-Glu-L-Lys-D-Ala-D-Ala)](n)-di-trans,octa-cis-undecaprenyl diphosphate + beta-D-GlcNAc-(1->4)-Mur2Ac(oyl-L-Ala-gamma-D-Glu-L-Lys-D-Ala-D-Ala)-di-trans,octa-cis-undecaprenyl diphosphate = [GlcNAc-(1->4)-Mur2Ac(oyl-L-Ala-gamma-D-Glu-L-Lys-D-Ala-D-Ala)](n+1)-di-trans,octa-cis-undecaprenyl diphosphate + di-trans,octa-cis-undecaprenyl diphosphate + H(+) [RHEA:23708]
Member: UDP-N-acetylmuramoyl-tripeptide--D-alanyl-D-alanine ligase (EC 6.3.2.10). Genes: murF (MSHO_45980, A0A7I7LIQ7)
  D-alanyl-D-alanine + UDP-N-acetyl-alpha-D-muramoyl-L-alanyl-gamma-D-glutamyl-meso-2,6-diaminopimelate + ATP = UDP-N-acetyl-alpha-D-muramoyl-L-alanyl-gamma-D-glutamyl-meso-2,6-diaminopimeloyl-D-alanyl-D-alanine + ADP + phosphate + H(+) [RHEA:28374]
Member: phospho-N-acetylmuramoyl-pentapeptide-transferase (EC 2.7.8.13). Genes: mraY (MSHO_45970, A0A7I7LIE7)
  UDP-N-acetyl-alpha-D-muramoyl-L-alanyl-gamma-D-glutamyl-meso-2,6-diaminopimeloyl-D-alanyl-D-alanine + di-trans,octa-cis-undecaprenyl phosphate = di-trans,octa-cis-undecaprenyl diphospho-N-acetyl-alpha-D-muramoyl-L-alanyl-D-glutamyl-meso-2,6-diaminopimeloyl-D-alanyl-D-alanine + UMP [RHEA:28386]
Member: undecaprenyldiphospho-muramoylpentapeptide beta-N-acetylglucosaminyltransferase (EC 2.4.1.227). Genes: murG (MSHO_45940, A0A7I7LIR0)
  di-trans,octa-cis-undecaprenyl diphospho-N-acetyl-alpha-D-muramoyl-L-alanyl-D-glutamyl-meso-2,6-diaminopimeloyl-D-alanyl-D-alanine + UDP-N-acetyl-alpha-D-glucosamine = di-trans,octa-cis-undecaprenyl diphospho-[N-acetyl-alpha-D-glucosaminyl-(1->4)]-N-acetyl-alpha-D-muramoyl-L-alanyl-D-glutamyl-meso-2,6-diaminopimeloyl-D-alanyl-D-alanine + UDP + H(+) [RHEA:31227]
Member: lipid II isoglutaminyl synthase (glutamine-hydrolyzing) (EC 6.3.5.13); glutaminase (EC 3.5.1.2). Genes: cobQ2 (MSHO_10210, A0A7I7L6J7)
  beta-D-GlcNAc-(1->4)-Mur2Ac(oyl-L-Ala-gamma-D-Glu-L-Lys-D-Ala-D-Ala)-di-trans,octa-cis-undecaprenyl diphosphate + L-glutamine + ATP + H2O = beta-D-GlcNAc-(1->4)-Mur2Ac(oyl-L-Ala-D-isoglutaminyl-L-Lys-D-Ala-D-Ala)-di-trans,octa-cis-undecaprenyl diphosphate + L-glutamate + ADP + phosphate + H(+) [RHEA:57928]
  L-glutamine + H2O = L-glutamate + NH4(+) [RHEA:15889]
Member: lipid II isoglutaminyl synthase (glutamine-hydrolyzing) (EC 6.3.5.13). Genes: murT (MSHO_10220, A0A7I7L7Q6)
  beta-D-GlcNAc-(1->4)-Mur2Ac(oyl-L-Ala-gamma-D-Glu-L-Lys-D-Ala-D-Ala)-di-trans,octa-cis-undecaprenyl diphosphate + L-glutamine + ATP + H2O = beta-D-GlcNAc-(1->4)-Mur2Ac(oyl-L-Ala-D-isoglutaminyl-L-Lys-D-Ala-D-Ala)-di-trans,octa-cis-undecaprenyl diphosphate + L-glutamate + ADP + phosphate + H(+) [RHEA:57928]
  beta-D-GlcNAc-(1->4)-Mur2Ac(oyl-L-Ala-gamma-D-O-P-Glu-L-Lys-D-Ala-D-Ala)-di-trans,octa-cis-undecaprenyl diphosphate + NH4(+) = beta-D-GlcNAc-(1->4)-Mur2Ac(oyl-L-Ala-D-isoglutaminyl-L-Lys-D-Ala-D-Ala)-di-trans,octa-cis-undecaprenyl diphosphate + phosphate + H(+) [RHEA:57932]
  beta-D-GlcNAc-(1->4)-Mur2Ac(oyl-L-Ala-gamma-D-Glu-L-Lys-D-Ala-D-Ala)-di-trans,octa-cis-undecaprenyl diphosphate + ATP = beta-D-GlcNAc-(1->4)-Mur2Ac(oyl-L-Ala-gamma-D-O-P-Glu-L-Lys-D-Ala-D-Ala)-di-trans,octa-cis-undecaprenyl diphosphate + ADP [RHEA:59488]
Other members. Genes: ldtA (MSHO_13620, A0A7I7L8R5), MSHO_18190 (A0A7I7L9H9), lprQ (MSHO_25550, A0A7I7LC29), MSHO_49880 (A0A7I7LJS5), ldtB (MSHO_61430, A0A7I7LLR6)

Pathway: peptidoglycan biosynthesis (cell wall biogenesis) in Mycobacterium shottsii.
